Organism: Martelella endophytica. Proteins placed by automatic annotation (unreviewed entries).

Sub-pathway: IMP from hypoxanthine
Step 1 of 1: hypoxanthine phosphoribosyltransferase (EC 2.4.2.8). Genes: TM49_20405 (A0A0D5LTW1)
  GMP + diphosphate = guanine + 5-phospho-alpha-D-ribose 1-diphosphate [RHEA:25424]
  IMP + diphosphate = hypoxanthine + 5-phospho-alpha-D-ribose 1-diphosphate [RHEA:17973]

Pathway: IMP biosynthesis via salvage pathway (purine metabolism) in Martelella endophytica.
